Molybdopterin biosynthesis in Dongia mobilis

Class: Cofactor biosynthesis. Proteins placed by automatic annotation (unreviewed entries).

Member: molybdopterin synthase (EC 2.8.1.12). Genes: A8950_0094 (A0A4R6WWD7)
  2 [molybdopterin-synthase sulfur-carrier protein]-C-terminal-Gly-aminoethanethioate + cyclic pyranopterin phosphate + H2O = molybdopterin + 2 [molybdopterin-synthase sulfur-carrier protein]-C-terminal Gly-Gly + 2 H(+) [RHEA:26333]
Member: molybdopterin molybdotransferase (EC 2.10.1.1). Genes: A8950_3879 (A0A4R6WJ71)
  adenylyl-molybdopterin + molybdate = Mo-molybdopterin + AMP + H(+) [RHEA:35047]
Member: GTP 3',8-cyclase (EC 4.1.99.22). Genes: moaA (A8950_3150, A0A4R6WJQ5)
  GTP + AH2 + S-adenosyl-L-methionine = (8S)-3',8-cyclo-7,8-dihydroguanosine 5'-triphosphate + 5'-deoxyadenosine + L-methionine + A + H(+) [RHEA:49576]
Member: cyclic pyranopterin monophosphate synthase (EC 4.6.1.17). Genes: moaC (A8950_3878, A0A4R6WDE8)
  (8S)-3',8-cyclo-7,8-dihydroguanosine 5'-triphosphate = cyclic pyranopterin phosphate + diphosphate [RHEA:49580]
Other members. Genes: A8950_3535 (A0A4R6WIZ7), A8950_0095 (A0A4R6WX74)
